Pyridoxine 5'-phosphate biosynthesis in Sphaerospermopsis reniformis

Class: Cofactor biosynthesis. Proteins placed by automatic annotation (unreviewed entries).

Sub-pathway: pyridoxine 5'-phosphate from D-erythrose 4-phosphate
Step 4 of 5: 4-hydroxythreonine-4-phosphate dehydrogenase (EC 1.1.1.262). Genes: pdxA (SR1949_16800, A0A479ZVE2)
  4-(phosphooxy)-L-threonine + NAD(+) = 3-amino-2-oxopropyl phosphate + CO2 + NADH [RHEA:32275]
Step 5 of 5: pyridoxine 5'-phosphate synthase (EC 2.6.99.2). Genes: pdxJ (SR1949_25240, A0A480A587)
  3-amino-2-oxopropyl phosphate + 1-deoxy-D-xylulose 5-phosphate = pyridoxine 5'-phosphate + phosphate + 2 H2O + H(+) [RHEA:15265]
